S-adenosylmethioninamine biosynthesis in Zootermopsis nevadensis

Class: Amine and polyamine biosynthesis. Proteins placed by automatic annotation (unreviewed entries).

Sub-pathway: S-adenosylmethioninamine from S-adenosyl-L-methionine
Step 1 of 1: adenosylmethionine decarboxylase (EC 4.1.1.50). Genes: L798_09403 (A0A067RM14)
  S-adenosyl-L-methionine + H(+) = S-adenosyl 3-(methylsulfanyl)propylamine + CO2 [RHEA:15981]
